CMP-3-deoxy-D-manno-octulosonate biosynthesis in Candidatus Thiodiazotropha endoloripes

Class: Nucleotide-sugar biosynthesis. Proteins placed by automatic annotation (unreviewed entries).

Sub-pathway: CMP-3-deoxy-D-manno-octulosonate from 3-deoxy-D-manno-octulosonate and CTP
Step 1 of 1: 3-deoxy-manno-octulosonate cytidylyltransferase (EC 2.7.7.38). Genes: kdsB (A3196_13520, A0A1E2USD4)
  3-deoxy-alpha-D-manno-oct-2-ulosonate + CTP = CMP-3-deoxy-beta-D-manno-octulosonate + diphosphate [RHEA:23448]
